# Glycerophospholipid metabolism - Ureaplasma urealyticum
KEGG pathway uue00564
Organism: Ureaplasma urealyticum (Prokaryotes > Bacteria > Mycoplasmatota > Ureaplasma)
The steps and any description are KEGG's general ones. This genome's genes are matched to them by orthology.
Class: Metabolism > Lipid metabolism

Reactions
- Phosphatidate => CDP-diacylglycerol. CTP + Phosphatidate <=> Diphosphate + CDP-diacylglycerol (R01799, EC 2.7.7.41). Catalysed by phosphatidate cytidylyltransferase: cdsA (UUR10_0593).
- sn-Glycerol 3-phosphate <=> Glycerone phosphate. sn-Glycerol 3-phosphate + NAD+ <=> Glycerone phosphate + NADH + H+ (R00842, EC 1.1.1.94). Catalysed by glycerol-3-phosphate dehydrogenase (NAD(P)+): UUR10_0425.
- 1-Acyl-sn-glycerol 3-phosphate => Phosphatidate. Phosphatidate + CoA <=> 1-Acyl-sn-glycerol 3-phosphate + Acyl-CoA (R02241, EC 2.3.1.51). Catalysed by 1-acyl-sn-glycerol-3-phosphate acyltransferase: UUR10_0351.
- sn-Glycerol 3-phosphate <=> Glycerone phosphate. sn-Glycerol 3-phosphate + NADP+ <=> Glycerone phosphate + NADPH + H+ (R00844, EC 1.1.1.94). Catalysed by glycerol-3-phosphate dehydrogenase (NAD(P)+): UUR10_0425.
- sn-Glycerol 3-phosphate => 1-Acyl-sn-glycerol 3-phosphate. Acyl phosphate + sn-Glycerol 3-phosphate <=> 1-Acyl-sn-glycerol 3-phosphate + Orthophosphate (R12241, EC 2.3.1.275). Catalysed by acyl phosphate:glycerol-3-phosphate acyltransferase: UUR10_0448.
- CDP-diacylglycerol => Phosphatidylglycerophosphate. CDP-diacylglycerol + sn-Glycerol 3-phosphate <=> CMP + Phosphatidylglycerophosphate (R01801, EC 2.7.8.5). Catalysed by CDP-diacylglycerol---glycerol-3-phosphate 3-phosphatidyltransferase: pgsA (UUR10_0373).
- Phosphatidylglycerol => Cardiolipin. 2 Phosphatidylglycerol <=> Cardiolipin + Glycerol (R07390, EC 2.7.8.-). Catalysed by cardiolipin synthase A/B: UUR10_0692.
